CoA synthesis in uncultured Blautia sp ERR1022314
Subsystem of AGORA2 uncultured Blautia sp ERR1022314, a genome-scale metabolic model of uncultured Blautia sp ERR1022314, version 2.01. It holds 10 reactions and 12 genes.

reaction | equation | compartment | EC | gene rule | PMID
acyl-carrier protein synthase | apoprotein + CoA → acyl carrier protein + H+ + adenosine 3,5-bismonophosphate(4-) | cytosol | 2.7.8.7 | - | -
3-methyl-2-oxobutanoate hydroxymethyltransferase | 3-methyl-2-oxobutanoate + H2O + 5,10-Methylenetetrahydrofolate → 2-Dehydropantoate + 5,6,7,8-Tetrahydrofolate | cytosol | 2.1.2.11 | uncultured_Blautia_sp_ERR1022314.RAST.CDS.5909 or uncultured_Blautia_sp_ERR1022314.RAST.CDS.6197 | -
2 dehydropantoate 2 reductase | 2-Dehydropantoate + H+ + NADPH ⇌ NADP+ + (R)-Pantoate | cytosol | 1.1.1.169 | uncultured_Blautia_sp_ERR1022314.RAST.CDS.6194 or uncultured_Blautia_sp_ERR1022314.RAST.CDS.325 or uncultured_Blautia_sp_ERR1022314.RAST.CDS.4648 | -
Pantothenate Kinase | ATP + (R)-Pantothenate → D-4-Phosphopantothenate + ADP + H+ | cytosol | 2.7.1.33 | (uncultured_Blautia_sp_ERR1022314.RAST.CDS.6591 or uncultured_Blautia_sp_ERR1022314.RAST.CDS.1964) or uncultured_Blautia_sp_ERR1022314.RAST.CDS.1840 | -
Phosphopantothenate-Cysteine Ligase | D-4-Phosphopantothenate + ATP + L-cysteine → N-((R)-4-Phosphopantothenoyl)-L-cysteine + AMP + H+ + Diphosphate | cytosol | 6.3.2.-, 6.3.2.5 | uncultured_Blautia_sp_ERR1022314.RAST.CDS.6589 | -
Phosphopantothenoylcysteine Decarboxylase | N-((R)-4-Phosphopantothenoyl)-L-cysteine + H+ → CO2 + Pantetheine 4-phosphate | cytosol | 4.1.1.36 | uncultured_Blautia_sp_ERR1022314.RAST.CDS.6589 | -
Phosphopantetheine Adenylyltransferase (Ec 2.7.7.3) | ATP + H+ + Pantetheine 4-phosphate → Dephospho-CoA + Diphosphate | cytosol | - | uncultured_Blautia_sp_ERR1022314.RAST.CDS.1574 or uncultured_Blautia_sp_ERR1022314.RAST.CDS.5027 | -
Dephospho Coenzyme A Kinase | ATP + Dephospho-CoA → ADP + CoA + H+ | cytosol | 2.7.1.24 | uncultured_Blautia_sp_ERR1022314.RAST.CDS.6726 | -
ATP:Pantothenate 4-Phosphotransferase | ATP + pantetheine ⇌ ADP + H+ + Pantetheine 4-phosphate | cytosol | 2.7.1.33 | uncultured_Blautia_sp_ERR1022314.RAST.CDS.1840 or (uncultured_Blautia_sp_ERR1022314.RAST.CDS.1964 or uncultured_Blautia_sp_ERR1022314.RAST.CDS.6591) | -
(R)-4-Phosphopantothenate:L-Cysteine Ligase Ec:6.3.2.5 | D-4-Phosphopantothenate + CTP + L-cysteine → N-((R)-4-Phosphopantothenoyl)-L-cysteine + CMP + H+ + Diphosphate | cytosol | 6.3.2.5 | uncultured_Blautia_sp_ERR1022314.RAST.CDS.6589 | -

Genes: uncultured_Blautia_sp_ERR1022314.RAST.CDS.6726, uncultured_Blautia_sp_ERR1022314.RAST.CDS.6194, uncultured_Blautia_sp_ERR1022314.RAST.CDS.325, uncultured_Blautia_sp_ERR1022314.RAST.CDS.4648, uncultured_Blautia_sp_ERR1022314.RAST.CDS.5909, uncultured_Blautia_sp_ERR1022314.RAST.CDS.6197, uncultured_Blautia_sp_ERR1022314.RAST.CDS.6591, uncultured_Blautia_sp_ERR1022314.RAST.CDS.1964, uncultured_Blautia_sp_ERR1022314.RAST.CDS.1840, uncultured_Blautia_sp_ERR1022314.RAST.CDS.6589, uncultured_Blautia_sp_ERR1022314.RAST.CDS.1574, uncultured_Blautia_sp_ERR1022314.RAST.CDS.5027